Organism: Stenotrophomonas koreensis. Proteins placed by automatic annotation (unreviewed entries).

Sub-pathway: glutaryl-CoA from L-lysine
Step 6 of 6: dihydrolipoyllysine-residue succinyltransferase (EC 2.3.1.61). Genes: ABB25_08875 (A0A0R0BKR3)
  N(6)-[(R)-dihydrolipoyl]-L-lysyl-[protein] + succinyl-CoA = N(6)-[(R)-S(8)-succinyldihydrolipoyl]-L-lysyl-[protein] + CoA [RHEA:15213]

Pathway: L-lysine degradation via saccharopine pathway (amino-acid degradation) in Stenotrophomonas koreensis.
